# LOC103838409 targets

Organism: Brassica rapa
Source: PlantRegMap

Genes with the motif in their promoter (871):
LOC103865188, LOC103853677, LOC103856148, LOC103845227, LOC103851934, LOC103838447, LOC103854028, LOC103866578, LOC103829555, LOC103867395, LOC103872566, LOC103860101, LOC103859200, LOC103870961, LOC103829505, LOC103838012, LOC103840570, LOC103859068, LOC103836207, LOC103829801, LOC103829597, LOC103831918, LOC103829678, LOC103871996, LOC103842415,
LOC103841553, LOC103837151, LOC103849383, LOC103828084, LOC103862948, LOC103860131, LOC103838578, LOC103830810, LOC103848994, LOC103830052, LOC103857813, LOC103857090, LOC103828977, LOC103871531, LOC103833598, LOC103838520, LOC103869628, LOC103845513, TRNAS-GCU, LOC103871829, LOC103857467, LOC103873385, LOC103850258, LOC103868568, LOC103858035,
LOC103829921, LOC103856873, LOC103835478, LOC103873828, LOC103833256, LOC103832494, LOC103867950, LOC103867881, LOC103857593, LOC103841133, LOC103850658, LOC103855107, LOC103863029, LOC103835856, LOC103854180, LOC103837219, LOC103865638, LOC103858903, LOC103869184, LOC103837721, LOC103851700, LOC103858437, LOC103842351, LOC103837642, LOC103832119,
LOC103856663, LOC103841941, TRNAP-UGG, LOC103868037, LOC103852559, LOC103836130, LOC103843347, LOC103859939, LOC103841615, LOC103837891, TRNAH-GUG, LOC103832379, LOC103874964, LOC103838518, LOC103875247, LOC103839351, LOC103830823, LOC103858860, LOC103843793, LOC103837383, LOC103874189, LOC103846471, LOC103830104, LOC103867078, LOC103859970,
LOC103866137, LOC103840166, LOC103873120, LOC103835967, LOC103872348, LOC103840750, LOC103840725, LOC103842896, LOC103854904, LOC103864495, LOC103833563, LOC103851740, LOC103831614, LOC103855903, LOC103840016, LOC103862233, LOC103834291, LOC103868106, LOC103855312, LOC103837731, LOC103864914, LOC103874770, LOC103852548, LOC103830437, LOC103846736,
LOC103836850, LOC103853356, LOC103834278, LOC103860967, LOC103838107, LOC103855817, LOC103866627, LOC103870018, LOC103840915, LOC103836983, LOC103870543, LOC103852082, LOC103871229, LOC103867904, LOC103839937, LOC103840430, LOC103831678, LOC103839608, LOC103833191, TRNAE-CUC, LOC103864117, LOC103856210, LOC103871873, LOC103853146, LOC103839023,
LOC103833859, LOC103872035, LOC103856586, LOC103854503, LOC103848848, LOC103832248, LOC103850589, LOC103858290, LOC103856798, LOC103838571, LOC103854917, LOC103867710, LOC103855464, LOC103865824, LOC103838695, LOC103873129, LOC103864097, LOC103852973, LOC103850306, LOC103874863, LOC103837261, LOC103840576, TRNAA-AGC, LOC103841408, LOC103836915,
LOC103831187, LOC103846518, LOC103859033, LOC103841301, LOC103829262, LOC103860424, LOC103868217, LOC103840491, LOC103854163, LOC103838507, LOC103855166, LOC103847974, LOC103841056, LOC103855628, LOC103847389, LOC103847787, LOC103851032, LOC103862457, LOC103834200, LOC103842978, LOC103856812, LOC103855081, LOC103834992, LOC103829058, LOC103834366,
LOC103858887, TRNAS-UGA, LOC103871727, LOC103856315, LOC103859209, LOC103852080, LOC103827809, LOC103844460, LOC103843686, LOC103856946, LOC103866391, LOC103863935, LOC103837836, LOC103848465, LOC103845986, LOC103837659, LOC103837537, LOC103873474, LOC103832608, LOC103843462, LOC103869499, LOC103848606, LOC103848358, LOC103830162, LOC103861304,
LOC103829630, LOC103834793, LOC103865122, LOC103845754, LOC103854398, LOC103875417, LOC103867773, LOC103865320, LOC103860478, LOC103842339, LOC103861363, LOC103872729, LOC103854803, LOC103843429, LOC103837292, LOC103859627, LOC103860503, LOC103872576, LOC103869010, LOC103867625, LOC103855272, LOC103874284, LOC103866210, LOC103829818, LOC103829983,
LOC103827767, LOC103844024, LOC103841957, LOC103846927, LOC103831045, LOC103834594, LOC103853072, LOC103871491, LOC103861492, LOC103839304, LOC103871762, LOC103873217, LOC103862309, LOC103839517, LOC103838237, LOC103873732, LOC103843969, LOC103860317, LOC103853807, LOC103869457, LOC103827839, LOC103855770, LOC103868077, LOC103828602, LOC103865862,
LOC103852029, LOC103830717, LOC103860828, LOC103842969, LOC103831735, LOC103856103, LOC103844544, LOC103857715, LOC103846886, LOC103850121, LOC103843209, LOC103858009, LOC103874382, TRNAK-CUU, LOC103860796, LOC103857952, LOC103863413, LOC103855025, LOC103839525, LOC103865442, TRNAP-AGG, LOC103868734, LOC103833999, LOC103858176, LOC103836745,
LOC103853836, LOC103833360, LOC103870316, LOC103875032, LOC103832485, LOC103855005, LOC103866858, LOC103833932, LOC103869938, LOC103865054, LOC103853420, LOC103838666, LOC103854122, LOC103867059, LOC103851820, LOC103870261, LOC103858018, LOC103847511, LOC103837614, LOC103832658, LOC103844785, LOC103861896, LOC103860066, LOC103831312, LOC103845297,
LOC103871926, LOC103838331, LOC103842838, LOC103839358, LOC103855024, LOC103832224, LOC103852857, LOC103847420, LOC103829161, LOC103830415, LOC103851607, LOC103833358, LOC103869374, LOC103872813, LOC103856448, LOC103844583, LOC103873369, LOC103846411, LOC103843351, LOC103844160, LOC103830863, LOC103838321, LOC103868531, LOC103838413, LOC103844781,
LOC103858321, LOC103843009, LOC103868722, LOC103839035, LOC103832857, LOC103862855, LOC103867563, LOC103835036, LOC103875280, LOC103855228, LOC103851302, LOC103827994, LOC103873932, LOC103868972, LOC103874009, LOC103866191, LOC103873260, LOC103829855, LOC103853361, LOC103846606, TRNAG-UCC, LOC103833628, LOC103864449, LOC103872955, LOC103846883,
LOC103831806, LOC103831798, TRNAS-AGA, LOC103869251, LOC103857193, LOC103843726, LOC103844112, LOC103855818, LOC103835584, LOC103860987, LOC103849417, LOC103847557, LOC103872451, LOC103863379, LOC103870024, LOC103845765, LOC103854172, LOC103856616, LOC103843206, LOC103842500, LOC103859774, LOC103859301, LOC103830278, LOC103866753, LOC103872371,
LOC103835206, LOC103871793, LOC103863151, LOC103864194, LOC103848716, LOC103836326, LOC103842198, LOC103848735, LOC103844958, LOC103828531, LOC103870218, LOC103838540, LOC103840632, LOC103839772, LOC103850588, LOC103858782, LOC103850161, LOC103865691, LOC103857449, LOC103831579, LOC103841868, LOC103842865, LOC103866817, LOC103840902, LOC103843689,
LOC103838330, LOC103874136, LOC103839976, LOC103861647, LOC103857596, LOC103847331, LOC103830689, LOC103849638, LOC103827725, LOC103845921, LOC103850158, LOC103834616, LOC103837316, LOC103874188, LOC103855949, LOC103865176, LOC103872512, LOC103850823, LOC103861149, LOC103839670, LOC103836501, LOC103857982, LOC103829985, LOC103867780, LOC103833952,
LOC103849548, LOC103836423, LOC103866845, LOC103831901, LOC103874415, LOC103831046, LOC103843785, LOC103850297, LOC103833443, LOC103835317, LOC103832939, LOC103863122, LOC103828839, LOC103870997, TRNAP-CGG, LOC103856805, LOC103858216, LOC103859913, LOC103838316, LOC103854631, LOC103840303, LOC103840394, LOC103851642, LOC103851612, LOC103836389,
LOC103841937, LOC103875362, LOC103829357, LOC103868642, LOC103862935, LOC103863167, LOC103852733, LOC103849708, LOC103839142, LOC103860043, LOC103860703, LOC103833787, LOC103828592, LOC103835279, LOC103858658, LOC103860512, LOC103855771, LOC103871753, LOC103837122, LOC103845655, LOC103850125, LOC103827620, LOC103831240, LOC103849711, LOC103829214,
LOC103861282, LOC103847090, LOC103857121, LOC103857257, LOC103847251, LOC103870738, LOC103860408, LOC103849023, LOC103841290, LOC103850676, LOC103829934, LOC103854725, LOC103856051, LOC103855869, LOC103866294, LOC103843761, LOC103837300, LOC103839918, LOC103870060, LOC103847579, LOC103836022, LOC103874354, LOC103852708, LOC103865859, LOC103831166,
LOC103836896, LOC103861372, LOC103856590, LOC103834508, LOC103849824, LOC103837914, LOC103848475, LOC103849104, LOC103874586, LOC103849903, LOC103858989, LOC103856737, LOC103834742, LOC103856551, LOC103866917, LOC103873836, LOC103857736, LOC103871493, LOC103863085, LOC103860260, LOC103838532, LOC103852207, LOC103829020, LOC103859118, LOC103841302,
LOC103866319, LOC103857413, LOC103858351, LOC103832722, LOC103845124, LOC103830018, LOC103844032, LOC103855922, LOC103850750, LOC103870827, LOC103856518, LOC103856479, LOC103841834, LOC103852112, LOC103860268, LOC103874473, LOC103860563, LOC103845193, LOC103871343, LOC103874676, LOC103849668, LOC103828236, LOC103839555, LOC103855379, LOC103863518,
LOC103847460, LOC103864073, LOC103868354, LOC103871121, LOC103861435, LOC103850304, LOC103841071, LOC103840064, LOC103842863, LOC103863031, LOC103846645, LOC103857597, LOC103832144, LOC103841936, LOC103866069, LOC103845748, LOC103833627, LOC103872322, LOC103863886, LOC103830734, LOC103829962, LOC103831951, LOC103854738, LOC103868614, LOC103872503,
LOC103835509, LOC103863503, LOC103859556, LOC103860481, LOC103857888, LOC103862536, LOC103832861, LOC103855657, LOC103847101, LOC103829946, LOC103856977, LOC103846522, LOC103860110, LOC103873945, LOC103836054, LOC103843697, LOC103866973, LOC103834470, LOC103865759, LOC103866495, LOC103839190, LOC103828655, LOC103869905, LOC103845070, LOC103833536,
LOC103845032, LOC103874441, LOC103831024, LOC103845420, LOC103865891, LOC103875000, LOC103866656, LOC103851530, LOC103837182, LOC103858078, LOC103829746, LOC103838059, LOC103840631, LOC103860750, LOC103843784, LOC103844670, LOC103867686, LOC103858862, LOC103851817, LOC103861667, LOC103840105, LOC103865686, LOC103836089, LOC103870363, LOC103848587,
LOC103828936, LOC103871822, LOC103846969, LOC103833851, LOC103832871, LOC103859555, LOC103866317, LOC103841486, LOC103873791, LOC103842862, LOC103846143, LOC103864966, LOC103858769, LOC103869513, LOC103841055, LOC103833519, LOC103843010, LOC103852804, LOC103844111, LOC103874808, LOC103871114, LOC103870197, LOC103828846, LOC103835965, LOC103861434,
LOC103853100, LOC103851496, LOC103853633, LOC103845160, LOC103834818, LOC103857507, LOC103846177, LOC103869333, LOC103841767, LOC103847106, LOC103853008, LOC103865993, LOC103851577, LOC103862363, LOC103870367, LOC103872505, LOC103860568, LOC103864004, LOC103837613, LOC103840736, LOC103841169, LOC103838730, LOC103850018, LOC103838034, LOC103871412,
LOC103857162, LOC103856674, LOC103871263, LOC103856609, LOC103868405, LOC103855992, LOC103848856, LOC103839739, LOC103832153, LOC103840304, LOC103862849, LOC103868473, LOC103867798, LOC103866451, LOC103870587, LOC103858132, LOC103861964, LOC103871255, LOC103834464, LOC103850316, LOC103857487, LOC103829112, LOC103860164, LOC103843994, LOC103844449,
LOC103873582, LOC103863385, LOC103847328, LOC103840705, LOC103858611, LOC103874283, LOC103866408, LOC103870960, LOC103833313, LOC103845899, LOC103841679, LOC103863648, LOC103852133, LOC103845517, LOC103832528, LOC103839514, LOC103848397, LOC103865123, LOC103870351, LOC103839444, LOC103836364, LOC103843547, LOC103843146, LOC103836803, LOC103843381,
LOC103855285, LOC103871520, LOC103852529, LOC103864912, LOC103875432, LOC103829554, LOC103866989, LOC103866066, LOC103831740, LOC103839173, LOC103862190, LOC103863114, LOC103858833, LOC103837970, LOC103850399, LOC103856052, LOC103868771, LOC103872550, LOC103873464, LOC103874775, LOC103866332, LOC103861588, LOC103831611, LOC103829272, LOC103836451,
LOC103867980, LOC103837250, LOC103860094, LOC103858539, LOC103856870, LOC103835331, LOC103873198, LOC103858885, LOC103858226, LOC103868570, LOC103867876, LOC103866138, LOC103844050, LOC103827831, LOC103835741, LOC103844756, LOC103854831, LOC103875313, LOC103844388, LOC103846398, LOC103843701, LOC103872714, LOC103875106, LOC103837355, LOC103859985,
LOC103860425, LOC103852449, LOC103855128, LOC103840052, LOC103872000, LOC103842961, LOC103840664, LOC103854770, LOC103862971, LOC103831709, LOC103873370, LOC103856149, LOC103851242, LOC103855240, LOC103870262, LOC103832963, LOC103866875, LOC103843677, LOC103843245, LOC103857525, LOC103859060, LOC103860109, LOC103874952, LOC103842465, LOC103847636,
LOC103858785, LOC103843049, LOC103862831, LOC103844158, LOC103859295, LOC103843693, LOC103866918, LOC103841488, LOC103860368, LOC103834950, LOC103855656, LOC103855225, LOC103852198, LOC103837682, LOC103835423, LOC103853464, LOC103841459, LOC103855299, LOC103859920, LOC103843870, LOC103852483, LOC103829559, LOC103843962, LOC103834091, LOC103856390,
LOC103852661, LOC103840017, LOC103839182, LOC103838766, LOC103863165, LOC103870545, LOC103831899, LOC103874209, LOC103847482, LOC103850639, LOC103827975, LOC103864493, LOC103858720, LOC103873309, LOC103860372, LOC103854932, LOC103862449, LOC103848315, LOC103853069, LOC103863880, LOC103839456
